Purine and Pyrimidine Biosynthesis in Agromyces italicus DSM 16388
Subsystem of EMBL GEMs Agromyces italicus DSM 16388, a genome-scale metabolic model of Agromyces italicus DSM 16388. It holds 20 reactions and 22 genes.
The model file names no subsystems; reactions are grouped by the subsystem or pathway that their identifiers have in BiGG, VMH, KEGG or MetaCyc, so a group may be only a fragment of its pathway.

1. Adenylosuccinate synthase, EC 6.3.4.4
   L-Aspartate + GTP + IMP => N6-(1,2-Dicarboxyethyl)-AMP + GDP + 2 H+ + Phosphate  (cytosol)
   Genes: WP_022888839.1

2. Adenylsuccinate lyase, EC 4.3.2.2
   N6-(1,2-Dicarboxyethyl)-AMP <=> AMP + Fumarate  (cytosol)
   Genes: WP_022889073.1

3. Adenylosuccinate lyase, EC 4.3.2.2
   (S)-2-[5-Amino-1-(5-phospho-D-ribosyl)imidazole-4-carboxamido]succinate <=> 5-Amino-1-(5-Phospho-D-ribosyl)imidazole-4-carboxamide + Fumarate  (cytosol)
   Genes: WP_022889073.1

4. Phosphoribosylaminoimidazolecarboxamide formyltransferase, EC 2.1.2.3
   10-Formyltetrahydrofolate + 5-Amino-1-(5-Phospho-D-ribosyl)imidazole-4-carboxamide <=> 5-Formamido-1-(5-phospho-D-ribosyl)imidazole-4-carboxamide + 5,6,7,8-Tetrahydrofolate  (cytosol)
   Genes: WP_022889795.1

5. IMP cyclohydrolase, EC 3.5.4.10
   H2O + IMP <=> 5-Formamido-1-(5-phospho-D-ribosyl)imidazole-4-carboxamide  (cytosol)
   Genes: WP_022889795.1

6. Phosphoribosylglycinamide formyltransferase, EC 2.1.2.2
   10-Formyltetrahydrofolate + N1-(5-Phospho-D-ribosyl)glycinamide <=> N2-Formyl-N1-(5-phospho-D-ribosyl)glycinamide + H+ + 5,6,7,8-Tetrahydrofolate  (cytosol)
   Genes: WP_022889794.1

7. Phosphoribosylformylglycinamidine synthase, EC 6.3.5.3
   ATP + N2-Formyl-N1-(5-phospho-D-ribosyl)glycinamide + L-Glutamine + H2O => ADP + 2-(Formamido)-N1-(5-phospho-D-ribosyl)acetamidine + L-Glutamate + H+ + Phosphate  (cytosol)
   Genes: WP_022888788.1 and WP_033196909.1

8. Phosphoribosylaminoimidazole synthase, EC 6.3.3.1
   ATP + 2-(Formamido)-N1-(5-phospho-D-ribosyl)acetamidine => ADP + 5-amino-1-(5-phospho-D-ribosyl)imidazole + 2 H+ + Phosphate  (cytosol)
   Genes: WP_022888752.1

9. Aspartate carbamoyltransferase, EC 2.1.3.2
   L-Aspartate + Carbamoyl phosphate => N-Carbamoyl-L-aspartate + H+ + Phosphate  (cytosol)
   Genes: WP_022887999.1

10. Dihydroorotase, EC 3.5.2.3
   (S)-Dihydroorotate + H2O <=> N-Carbamoyl-L-aspartate + H+  (cytosol)
   Genes: WP_022888000.1 or WP_022888898.1

11. CTP synthase (glutamine), EC 6.3.4.2
   ATP + L-Glutamine + H2O + UTP => ADP + CTP + L-Glutamate + 2 H+ + Phosphate  (cytosol)
   Genes: WP_084620706.1

12. Dihydoorotic acid dehydrogenase (quinone8)
   (S)-Dihydroorotate + Ubiquinone-8 => Orotate + Ubiquinol-8  (cytosol)
   Genes: WP_022890136.1

13. Orotate phosphoribosyltransferase, EC 2.4.2.10
   Orotidine 5'-phosphate + Diphosphate <=> Orotate + 5-Phospho-alpha-D-ribose 1-diphosphate  (cytosol)
   Genes: WP_022888861.1

14. Glutamine phosphoribosyldiphosphate amidotransferase, EC 2.4.2.14
   L-Glutamine + H2O + 5-Phospho-alpha-D-ribose 1-diphosphate => L-Glutamate + Diphosphate + 5-Phospho-beta-D-ribosylamine  (cytosol)
   Genes: WP_022888755.1 or WP_022890866.1

15. Phosphoribosylglycinamide synthase, EC 6.3.4.13
   ATP + Glycine + 5-Phospho-beta-D-ribosylamine <=> ADP + N1-(5-Phospho-D-ribosyl)glycinamide + H+ + Phosphate  (cytosol)
   Genes: WP_022888761.1

16. Dihydroorotic acid (menaquinone-8)
   (S)-Dihydroorotate + Menaquinone 8 => Menaquinol 8 + Orotate  (cytosol)
   Genes: WP_022890136.1

17. IMP dehydrogenase, EC 1.1.1.205
   H2O + IMP + NAD+ => H+ + NADH + Xanthosine 5'-phosphate  (cytosol)
   Genes: WP_022889776.1 or (WP_022888374.1 and WP_022889773.1 and WP_022889776.1)

18. GMP synthase, EC 6.3.5.2
   ATP + L-Glutamine + H2O + Xanthosine 5'-phosphate => AMP + L-Glutamate + GMP + 2 H+ + Diphosphate  (cytosol)
   Genes: WP_022889782.1

19. Orotidine-5'-phosphate decarboxylase, EC 4.1.1.23
   H+ + Orotidine 5'-phosphate => CO2 + UMP  (cytosol)
   Genes: WP_033196721.1

20. Phosphoribosylaminoimidazolesuccinocarboxamide synthase, EC 6.3.2.6
   5-amino-1-(5-phospho-D-ribosyl)imidazole-4-carboxylate + L-Aspartate + ATP => (S)-2-[5-Amino-1-(5-phospho-D-ribosyl)imidazole-4-carboxamido]succinate + ADP + H+ + Phosphate  (cytosol)
   Genes: WP_022888762.1